# Novobiocin biosynthesis - Rubrivivax gelatinosus
KEGG pathway rge00401
Organism: Rubrivivax gelatinosus (Prokaryotes > Bacteria > Betaproteobacteria > Rubrivivax)
The steps and any description are KEGG's general ones. This genome's genes are matched to them by orthology.
Class: Metabolism > Biosynthesis of other secondary metabolites

Reactions
- L-Tyrosine <=> 3-(4-Hydroxyphenyl)pyruvate. L-Tyrosine + 2-Oxoglutarate <=> 3-(4-Hydroxyphenyl)pyruvate + L-Glutamate (R00734, EC 2.6.1.1, 2.6.1.57, 2.6.1.9). Catalysed by aspartate aminotransferase: RGE_30830; histidinol-phosphate aminotransferase: hisC (RGE_08600), hisC (RGE_25530), RGE_28890; aromatic-amino-acid transaminase: tyrB (RGE_01740), RGE_15380.
- Prephenate => 3-(4-Hydroxyphenyl)pyruvate. Prephenate + NAD+ <=> 3-(4-Hydroxyphenyl)pyruvate + CO2 + NADH + H+ (R01728, EC 1.3.1.12). Catalysed by prephenate dehydrogenase: tyrA (RGE_13890).
